One subsystem of EMBL GEMs Serinicoccus profundi MCCC 1A05965, a genome-scale metabolic model of Serinicoccus profundi MCCC 1A05965: 3 reactions and 1 gene.
The model file names no subsystems; reactions are grouped by the subsystem or pathway that their identifiers have in BiGG, VMH, KEGG or MetaCyc, so a group may be only a fragment of its pathway.

1. Raffinose galactohydrolase, EC 3.2.1.22
   H2O + Raffinose → D-Galactose + Sucrose  (cytosol)
   Genes: WP_010149387.1

2. Beta-glucuronidase (tryptophanyl)
   H2O + Tryptophanyl-beta-D-glucuronide → D-Glucuronate + H+ + L-Tryptophan  (cytosol)

3. Glucuronosyltransferase (tryptophanyl)
   L-Tryptophan + UDP-D-glucuronate ⇌ UDP + Tryptophanyl-beta-D-glucuronide  (cytosol)

Subsystem: Galactose metabolism